# DNA damage response > homologous recombination repair (HR) > Smc5-Smc6 complex > NSE1-NSE3-NSE4 subcomplex

Organism: Solanum lycopersicum
Source: MapMan bin assignment (MapMan store resource 539)

DNA damage response > homologous recombination repair (HR) > Smc5-Smc6 complex > NSE1-NSE3-NSE4 subcomplex > Kleisin-like bridging component NSE4 (4):
- LOC101263499 (non-structural maintenance of chromosomes element 4 homolog A-like)
- Solyc04g025510
- LOC101251938 (non-structural maintenance of chromosomes element 4 homolog A)
- Solyc01g006460

DNA damage response > homologous recombination repair (HR) > Smc5-Smc6 complex > NSE1-NSE3-NSE4 subcomplex > ubiquitin ligase component NSE1 (1):
- LOC101257695 (uncharacterized LOC101257695)

DNA damage response > homologous recombination repair (HR) > Smc5-Smc6 complex > NSE1-NSE3-NSE4 subcomplex > component NSE3 (1):
Solyc10g018870

Identifier: 14.3.4.2
Parent bin: DNA damage response > homologous recombination repair (HR) > Smc5-Smc6 complex
Child terms with annotated genes: DNA damage response > homologous recombination repair (HR) > Smc5-Smc6 complex > NSE1-NSE3-NSE4 subcomplex > Kleisin-like bridging component NSE4 (4); DNA damage response > homologous recombination repair (HR) > Smc5-Smc6 complex > NSE1-NSE3-NSE4 subcomplex > ubiquitin ligase component NSE1 (1); DNA damage response > homologous recombination repair (HR) > Smc5-Smc6 complex > NSE1-NSE3-NSE4 subcomplex > component NSE3 (1)
